Organism: Trichophyton violaceum. Proteins placed by automatic annotation (unreviewed entries).

Sub-pathway: L-homoserine from L-aspartate
Step 2 of 3: aspartate-semialdehyde dehydrogenase (EC 1.2.1.11). Genes: A7D00_3454 (A0A178FLP1)
  L-aspartate 4-semialdehyde + phosphate + NADP(+) = 4-phospho-L-aspartate + NADPH + H(+) [RHEA:24284]
Step 3 of 3: homoserine dehydrogenase (EC 1.1.1.3). Genes: A7D00_2268 (A0A178FQL6)
  L-homoserine + NADP(+) = L-aspartate 4-semialdehyde + NADPH + H(+) [RHEA:15761]

Not placed at a step:
Other members. Genes: A7D00_4987 (A0A178FE94)

Pathway: L-methionine biosynthesis via de novo pathway (amino-acid biosynthesis) in Trichophyton violaceum.
